A KEGG organism pathway
Organism: Candidatus Nitrospira allomarina (Prokaryotes > Bacteria > Nitrospirota > Nitrospira)
Derived from the reference map by orthology, which does not show that the pathway is active here.

## Reactions
* Cyclohexane-1-carboxylate => trans-4-Hydroxycyclohexanecarboxylate. Cyclohexane-1-carboxylate + 2 Reduced ferredoxin + Oxygen + 2 H+ <=> trans-4-Hydroxycyclohexanecarboxylate + 2 Oxidized ferredoxin + H2O (R13327, EC 1.14.15.40). Catalysed by ferredoxin, 2Fe-2S: PP769_01355, PP769_02150.
* Catechol => 2-Hydroxymuconate semialdehyde. Catechol + Oxygen <=> 2-Hydroxymuconate semialdehyde (R00816, EC 1.13.11.2). Catalysed by catechol 2,3-dioxygenase: PP769_18885.
* 2-Hydroxymuconate <=> gamma-Oxalocrotonate (R03966, EC 5.3.2.6). Catalysed by 4-oxalocrotonate tautomerase: PP769_17390.
* 3,4-Dihydroxybenzoate => 3-Carboxy-cis,cis-muconate. 3,4-Dihydroxybenzoate + Oxygen <=> 3-Carboxy-cis,cis-muconate (R01631, EC 1.13.11.3). Catalysed by protocatechuate 3,4-dioxygenase, beta subunit: PP769_17940.
* Crotonoyl-CoA => (S)-3-Hydroxybutanoyl-CoA. (S)-3-Hydroxybutanoyl-CoA <=> Crotonoyl-CoA + H2O (R03026, EC 4.2.1.17). Catalysed by enoyl-CoA hydratase: PP769_13750.
* (S)-3-Hydroxybutanoyl-CoA => Acetoacetyl-CoA. (S)-3-Hydroxybutanoyl-CoA + NADP+ <=> Acetoacetyl-CoA + NADPH + H+ (R01976, EC 1.1.1.157). Catalysed by 3-hydroxybutyryl-CoA dehydrogenase: PP769_13815.
* Acetoacetyl-CoA => Acetyl-CoA. 2 Acetyl-CoA <=> CoA + Acetoacetyl-CoA (R00238, EC 2.3.1.9). Catalysed by acetyl-CoA C-acetyltransferase: PP769_13795, PP769_13820.
* 3-Sulfocatechol => 2-Hydroxymuconate. 3-Sulfocatechol + Oxygen + H2O <=> 2-Hydroxymuconate + Sulfite (R07795, EC 1.13.11.2). Catalysed by catechol 2,3-dioxygenase: PP769_18885.

Name of this pathway: Benzoate degradation - Candidatus Nitrospira allomarina
KEGG pathway nall00362
Class: Metabolism > Xenobiotics biodegradation and metabolism
